Organism: Homo sapiens

Components:
- PSAP (Prosaposin, UniProt P07602)
- CTSO (Cathepsin O, UniProt P43234)
- PGLYRP3 (Peptidoglycan recognition protein 3, UniProt Q96LB9)

hu.MAP: huMAP3_14105.1
Evidence: machine learning method evidence used in automatic assertion (ECO:0008004)

Complex: Predicted complex CTSO-PGLYRP3-PSAP
Complex Portal accession: CPX-23412